A KEGG organism pathway
Organism: Xanthomonas cerealis (Prokaryotes > Bacteria > other Gammaproteobacteria > Xanthomonas)
The steps and any description are KEGG's general ones. This genome's genes are matched to them by orthology.
Only part of this genome's gene assignments is listed here.

Reactions:
* Quinolinate => Nicotinate D-ribonucleotide. Nicotinate D-ribonucleotide + Diphosphate + CO2 <=> Quinolinate + 5-Phospho-alpha-D-ribose 1-diphosphate (R03348, EC 2.4.2.19). Catalysed by nicotinate-nucleotide pyrophosphorylase (carboxylating): nadC (KHA79_07745).
* Nicotinate D-ribonucleotide <=> Deamino-NAD+. ATP + Nicotinate D-ribonucleotide <=> Diphosphate + Deamino-NAD+ (R03005, EC 2.7.7.18). Catalysed by nicotinate-nucleotide adenylyltransferase: nadD (KHA79_13335).
* Nicotinate D-ribonucleotide <=> Nicotinate. Nicotinate D-ribonucleotide + Diphosphate + ADP + Orthophosphate <=> Nicotinate + 5-Phospho-alpha-D-ribose 1-diphosphate + ATP + H2O + H+ (R01724, EC 6.3.4.21). Catalysed by nicotinate phosphoribosyltransferase: pncB (KHA79_16375).
* Nicotinate D-ribonucleotide => Nicotinate D-ribonucleoside. Nicotinate D-ribonucleotide + H2O <=> Nicotinate D-ribonucleoside + Orthophosphate (R03346, EC 3.1.3.5). Catalysed by 5'/3'-nucleotidase: surE (KHA79_08775).
* Deamino-NAD+ => Nicotinate D-ribonucleotide. Deamino-NAD+ + H2O <=> AMP + Nicotinate D-ribonucleotide (R03004, EC 3.6.1.22, 3.6.1.9). Catalysed by NAD+ diphosphatase: nudC (KHA79_17870); nucleoside triphosphate diphosphatase: mazG (KHA79_05875).
* NAD+ => Nicotinamide D-ribonucleotide. NAD+ + H2O <=> AMP + Nicotinamide D-ribonucleotide (R00103, EC 3.6.1.22, 3.6.1.9). Catalysed by NAD+ diphosphatase: nudC; nucleoside triphosphate diphosphatase: mazG.
* Nicotinamide D-ribonucleotide <=> NAD+. ATP + Nicotinamide D-ribonucleotide <=> Diphosphate + NAD+ (R00137, EC 2.7.7.18). Catalysed by nicotinate-nucleotide adenylyltransferase: nadD.
* Nicotinamide D-ribonucleotide <=> Nicotinamide. Nicotinamide D-ribonucleotide + Diphosphate <=> Nicotinamide + 5-Phospho-alpha-D-ribose 1-diphosphate (R01271, EC 2.4.2.12). Catalysed by nicotinamide phosphoribosyltransferase: KHA79_03170.
* Nicotinamide D-ribonucleotide => Nicotinamide-beta-riboside. Nicotinamide D-ribonucleotide + H2O <=> Nicotinamide-beta-riboside + Orthophosphate (R02323, EC 3.1.3.5). Catalysed by 5'/3'-nucleotidase: surE.

This pathway is Nicotinate and nicotinamide metabolism - Xanthomonas cerealis.
KEGG pathway xcs00760
Class: Metabolism > Metabolism of cofactors and vitamins
